Gut microbiome atlas model msp_0217: Sphingolipid metabolism
Organism: Bacteroides ndongoniae (metagenomic species pangenome msp_0217)
7 reactions.
The model file names no subsystems; reactions are grouped by the subsystem or pathway that their identifiers have in BiGG, VMH, KEGG or MetaCyc, so a group may be only a fragment of its pathway.

1. Sphingomyelin cholinephosphohydrolase, EC 3.1.4.12
   H2O + Sphingomyelin → Ceramide + Phosphocholine  (cytosol)

2. beta-D-Galactosyl-1,4-beta-D-glucosylceramide galactohydrolase, EC 3.2.1.23
   H2O + LacCer → beta D-Galactose + Glucocerebroside  (cytosol)

3. D-Glucosyl-N-acylsphingosine glucohydrolase, EC 3.2.1.45
   H2O + Glucocerebroside → D-Glucose + Ceramide  (cytosol)

4. Acylneuraminyl hydrolase, EC 3.2.1.18
   H2O + GM4 → Neu5Ac + Cerebroside  (cytosol)

5. Sulfatide sulfohydrolase, EC 3.1.6.1, 3.1.6.8
   H2O + Sulfatide → Sulfate + H+ + Cerebroside  (cytosol)

6. beta-D-Galactosyl-1,4-beta-D-glucosylceramide galactohydrolase, EC 3.2.1.23
   H2O + LacCer → Galactose + Glucocerebroside  (cytosol)

7. Digalactosylceramide galactohydrolase, EC 3.2.1.22
   H2O + Digalactosylceramide → Galactose + Cerebroside  (cytosol)